Phosphatidylinositol phosphate biosynthesis in Kineococcus aurantiacus

Class: Phospholipid metabolism. Proteins placed by automatic annotation (unreviewed entries).

Member. Genes: BJ968_000405 (A0A7Y9AV09)
  1,2-di-(9Z-octadecenoyl)-sn-glycero-3-cytidine-5'-diphosphate + 1D-myo-inositol 3-phosphate = 1,2-di-(9Z-octadecenoyl)-sn-glycero-3-phospho-(1D-myo-inositol-3-phosphate) + CMP + H(+) [RHEA:61216]
  a CDP-1,2-diacyl-sn-glycerol + 1D-myo-inositol 3-phosphate = a 1,2-diacyl-sn-glycero-3-phospho-(1D-myo-inositol-3-phosphate) + CMP + H(+) [RHEA:60504]
